Pathway: Steroid degradation - Bacillus sp. Y1
KEGG pathway bacq00984
Organism: Bacillus sp. Y1 (Prokaryotes > Bacteria > Bacilli > Bacillus)
The steps and any description are KEGG's general ones. This genome's genes are matched to them by orthology.
Class: Metabolism > Xenobiotics biodegradation and metabolism

## Reactions
3-Hydroxy-9,10-secoandrosta-1,3,5(10)-triene-9,17-dione => 3,4-Dihydroxy-9,10-secoandrosta-1,3,5(10)-triene-9,17-dione. 3-Hydroxy-9,10-secoandrosta-1,3,5(10)-triene-9,17-dione + Reduced FMN + Oxygen <=> 3,4-Dihydroxy-9,10-secoandrosta-1,3,5(10)-triene-9,17-dione + FMN + H2O (R09819, EC 1.14.14.12). Catalysed by 3-hydroxy-9,10-secoandrosta-1,3,5(10)-triene-9,17-dione monooxygenase: DOE78_09165.
3-[(3aS,4S,5R,7aS)-5-Hydroxy-7a-methyl-1-oxooctahydro-1H-inden-4-yl]-3-oxopropanoyl-CoA => Acetyl-CoA + (3aS,4S,5R,7aS)-5-Hydroxy-7a-methyl-1-oxooctahydro-1H-indene-4-carboxyl-CoA. 3-[(3aS,4S,5R,7aS)-5-Hydroxy-7a-methyl-1-oxooctahydro-1H-inden-4-yl]-3-oxopropanoyl-CoA + CoA <=> (3aS,4S,5R,7aS)-5-Hydroxy-7a-methyl-1-oxooctahydro-1H-indene-4-carboxyl-CoA + Acetyl-CoA (R13479, EC 2.3.1.16). Catalysed by acetyl-CoA acyltransferase: DOE78_21205.
9-Carboxy-6-methyl-3,7-dioxononanoyl-CoA => Acetyl-CoA + 7-Carboxy-4-methyl-5-oxoheptanoyl-CoA. 9-Carboxy-6-methyl-3,7-dioxononanoyl-CoA + CoA <=> 7-Carboxy-4-methyl-5-oxoheptanoyl-CoA + Acetyl-CoA (R13483, EC 2.3.1.16). Catalysed by acetyl-CoA acyltransferase: DOE78_21205.
Propanal <=> Propanoyl-CoA. Propanal + NAD+ + CoA <=> Propanoyl-CoA + NADH + H+ (R09097, EC 1.2.1.87). Catalysed by acetaldehyde/propanal dehydrogenase: DOE78_09225.
3,24-Dioxocholest-4-en-26-oyl-CoA => Propanoyl-CoA + 3-Oxochol-4-en-24-oyl-CoA. 3,24-Dioxocholest-4-en-26-oyl-CoA + CoA <=> 3-Oxochol-4-en-24-oyl-CoA + Propanoyl-CoA (R13467, EC 2.3.1.16). Catalysed by acetyl-CoA acyltransferase: DOE78_21205.
3,22-Dioxochol-4-en-24-oyl-CoA => Acetyl-CoA + 3-Oxopregnene-20-carboxyl-CoA. 3,22-Dioxochol-4-en-24-oyl-CoA + CoA <=> 3-Oxopregnene-20-carboxyl-CoA + Acetyl-CoA (R13471, EC 2.3.1.16). Catalysed by acetyl-CoA acyltransferase: DOE78_21205.
